Organism: Mus musculus

Inferred computationally, by protein orthology, from the curated human pathway; names of forms and residue numbers follow that pathway's proteins.

Steps in order:

(1) CYP51A1 demethylates LAN
Equation: LAN [endoplasmic reticulum membrane] + 3 H+ [cytosol] + 3 NADPH [cytosol] + 3 O2 [cytosol] → 4 H2O [cytosol] + 4,4DMCHtOL [endoplasmic reticulum membrane] + HCOOH [cytosol] + 3 NADP+ [cytosol]
Catalyst: CYP51A1 (Cyp51) [endoplasmic reticulum membrane], oxidoreductase activity, acting on paired donors, with incorporation or reduction of molecular oxygen, reduced flavin or flavoprotein as one donor, and incorporation of one atom of oxygen (EC 1.14.14.1)
Where:
  LAN = lanosterol
  4,4DMCHtOL = 4,4-dimethyl-5alpha-cholesta-8,14,24-trien-3beta-ol
  HCOOH = formate
Evidence (PubMed): 8619637, 3771545, 2007571, 20149798, 11969204
Follows, from another pathway: (S)-2,3-epoxysqualene => lanosterol
Next: step 13, step 3, step 2

(2) 4,4-dimethylcholesta-8(9),14,24-trien-3beta-ol is reduced to 4,4-dimethylcholesta-8(9),24-dien-3beta-ol [TM7SF2]
Equation: NADPH [cytosol] + H+ [cytosol] + 4,4DMCHtOL [endoplasmic reticulum membrane] → 14DMLANOL [endoplasmic reticulum membrane] + NADP+ [cytosol]
Catalyst: TM7SF2 [endoplasmic reticulum membrane], Delta14-sterol reductase activity (EC 1.3.1.70)
Where:
  14DMLANOL = 14-demethyllanosterol
Evidence (PubMed): 16784888, 12618959
Next: step 3

(3) 4,4-dimethylcholesta-8(9),24-dien-3beta-ol is oxidized to 4-methyl,4-carboxycholesta-8(9),24-dien-3beta-ol
Equation: 3 H+ [cytosol] + 3 NADPH [cytosol] + 14DMLANOL [endoplasmic reticulum membrane] + 3 O2 [cytosol] → 4C4MZYMOL [endoplasmic reticulum membrane] + 4 H2O [cytosol] + 3 NADP+ [cytosol]
Catalyst: MSMO1 [endoplasmic reticulum membrane], C-4 methylsterol oxidase activity (EC 1.14.18.9)
Where:
  4C4MZYMOL = 4beta-methylzymosterol-4alpha-carboxylate
Evidence (PubMed): 8663358, 240818, 7228857
Next: step 4

(4) 4beta-methylzymosterol-4alpha-carboxylate + NADP(+) => 3-dehydro-4-methylzymosterol + CO2 + NADPH
Equation: 4C4MZYMOL [endoplasmic reticulum membrane] + NADP+ [cytosol] → H+ [cytosol] + NADPH [cytosol] + dh4MZYMOL [endoplasmic reticulum membrane] + CO2 [cytosol]
Catalyst: NSDHL [endoplasmic reticulum membrane], 3-beta-hydroxysteroid dehydrogenase [NAD(P)+]/C4-decarboxylase activity (EC 1.1.1.170)
Where:
  dh4MZYMOL = 3-dehydro-4-methylzymosterol
Evidence (PubMed): 14506130, 10710235, 4401584
Next: step 5

(5) 4alpha-methylzymosterol + NADP(+) => 3-dehydro-4alpha-methylzymosterol + NADPH + H(+)
Equation: NADPH [cytosol] + H+ [cytosol] + dh4MZYMOL [endoplasmic reticulum membrane] → 4MZYMOL [endoplasmic reticulum membrane] + NADP+ [cytosol]
Catalyst: Hsd17b7 [endoplasmic reticulum membrane], 3-beta-hydroxysteroid 3-dehydrogenase (NADP+) activity (EC 1.1.1.270)
Where:
  4MZYMOL = 4alpha-methylzymosterol
Evidence (PubMed): 12829805, 11969204
Next: step 6

(6) 4-methylcholesta-8(9),24-dien-3beta-ol is oxidized to 4-carboxycholesta-8(9),24-dien-3beta-ol
Equation: 3 H+ [cytosol] + 3 NADPH [cytosol] + 4MZYMOL [endoplasmic reticulum membrane] + 3 O2 [cytosol] → 4 H2O [cytosol] + 4CZYMOL [endoplasmic reticulum membrane] + 3 NADP+ [cytosol]
Catalyst: MSMO1 [endoplasmic reticulum membrane], C-4 methylsterol oxidase activity (EC 1.14.18.9)
Where:
  4CZYMOL = 4alpha-carboxyzymosterol(1-)
Evidence (PubMed): 8663358, 240818, 7228857
Next: step 7

(7) 4α-carboxyzymosterol + NADP+ = zymosterone + CO2 + NADPH
Equation: NAD [cytosol] + 4CZYMOL [endoplasmic reticulum membrane] → H+ [cytosol] + ZYMONE [endoplasmic reticulum membrane] + NADH [cytosol] + CO2 [cytosol]
Catalyst: NSDHL [endoplasmic reticulum membrane], 3-beta-hydroxysteroid dehydrogenase [NAD(P)+]/C4-decarboxylase activity (EC 1.1.1.170)
Where:
  ZYMONE = zymosterone
Evidence (PubMed): 14506130, 10710235, 4401584
Next: step 8

(8) zymosterone + NADPH + H(+) => zymosterol + NADP(+)
Equation: NADPH [cytosol] + H+ [cytosol] + ZYMONE [endoplasmic reticulum membrane] → ZYMOL [endoplasmic reticulum membrane] + NADP+ [cytosol]
Catalyst: Hsd17b7 [endoplasmic reticulum membrane], 3-beta-hydroxysteroid 3-dehydrogenase (NADP+) activity (EC 1.1.1.270)
Where:
  ZYMOL = zymosterol
Evidence (PubMed): 12829805, 11969204
Next: step 9
Leads on, in another pathway, to: DHCR24 reduces ZYMOL to ZYMSTNL

(9) zymosterol => 5alpha-cholesta-7,24-dien-3beta-ol
Equation: ZYMOL → CHdOL
Takes place in: endoplasmic reticulum membrane
Catalyst: EBP, steroid Delta-isomerase activity (EC 5.3.3.1)
Where:
  CHdOL = 5alpha-cholesta-7,24-dien-3beta-ol
Evidence (PubMed): 2422166, 10391218, 10391219
Next: step 10

(10) Cholesta-7,24-dien-3beta-ol is desaturated to form cholesta-5,7,24-trien-3beta-ol
Equation: NADPH [cytosol] + H+ [cytosol] + CHdOL [endoplasmic reticulum membrane] + O2 [cytosol] → 2 H2O [cytosol] + 7dhDESOL [endoplasmic reticulum membrane] + NADP+ [cytosol]
Catalyst: SC5D [endoplasmic reticulum membrane], C-5 sterol desaturase activity
Where:
  7dhDESOL = 7-dehydrodesmosterol
Evidence (PubMed): 3997841, 12812989, 12189593
Next: step 11

(11) Cholesta-5,7,24-trien-3beta-ol is reduced to desmosterol
Equation: NADPH [cytosol] + H+ [cytosol] + 7dhDESOL [endoplasmic reticulum membrane] → DESMOL [endoplasmic reticulum membrane] + NADP+ [cytosol]
Catalyst: DHCR7 [endoplasmic reticulum membrane], 7-dehydrocholesterol reductase activity (EC 1.3.1.21)
Where:
  DESMOL = desmosterol
Evidence (PubMed): 10329655, 9465114
Next: step 12

(12) Reduction of desmosterol to cholesterol
Equation: NADPH [cytosol] + H+ [cytosol] + DESMOL [endoplasmic reticulum membrane] → CHOL [endoplasmic reticulum membrane] + NADP+ [cytosol]
Catalyst: DHCR24 [endoplasmic reticulum membrane], Delta24-sterol reductase activity (EC 1.3.1.72)
Where:
  CHOL = cholesterol
Evidence (PubMed): 11519011
Leads on, in another pathway, to: ARV1 transports CHOL from ER membrane to plasma membrane

(13) 4,4-dimethylcholesta-8(9),14,24-trien-3beta-ol is reduced to 4,4-dimethylcholesta-8(9),24-dien-3beta-ol [LBR]
Equation: NADPH + H+ + 4,4DMCHtOL → 14DMLANOL + NADP+
Takes place in: nuclear envelope
Catalyst: LBR, Delta14-sterol reductase activity (EC 1.3.1.70)
Evidence (PubMed): 16784888, 12618959, 9878250

Participating genes (10): Cyp51, Dhcr24, Dhcr7, Ebp, Hsd17b7, Lbr, Msmo1, Nsdhl, Sc5d, Tm7sf2

These steps make up the pathway: Cholesterol biosynthesis via desmosterol (Bloch pathway)
Reactome R-MMU-6807047; GO: cholesterol biosynthetic process (GO:0006695)

Part of: Cholesterol biosynthesis

Evidence (PubMed): 26114596